NAD metabolism in Enterococcus pallens ATCC BAA 351
Subsystem of AGORA2 Enterococcus pallens ATCC BAA 351, a genome-scale metabolic model of Enterococcus pallens ATCC BAA 351, version 2.01. It holds 11 reactions and 11 genes.

1. NAD Kinase (NADK), EC 2.7.1.23
   ATP + NAD+ => ADP + H+ + NADP+  (cytosol)
   Genes: I588_RS15310

2. NAD kinase (dTTP) (NADK2), EC 2.7.1.23
   dTTP + NAD+ => dTDP + H+ + NADP+  (cytosol)
   Genes: I588_RS15310

3. NADH peroxidase (NPR)
   Hydrogen peroxide + H+ + NADH => 2 H2O + NAD+  (cytosol)
   Genes: I588_RS16395

4. Purine-Nucleoside Phosphorylase (PNP), EC 2.4.2.-, 2.4.2.1
   phosphate + N-Ribosylnicotinamide <=> H+ + Nicotinamide + alpha-D-Ribose 1-phosphate  (cytosol)
   Genes: I588_RS18070 or I588_RS18845 or I588_RS18075

5. nicotinamidase (NNAM), EC 3.5.1.19
   H2O + Nicotinamide => Nicotinate + Ammonium  (cytosol)
   Genes: I588_RS22690

6. NAPRTase (NAPRT), EC 2.4.2.11
   H+ + Nicotinate + 5-Phospho-alpha-D-ribose 1-diphosphate => Nicotinate D-ribonucleotide + Diphosphate  (cytosol)
   Genes: I588_RS06975

7. Nicotinate-Nucleotide Adenylyltransferase (NNATr), EC 2.7.7.1, 2.7.7.18
   ATP + H+ + Nicotinate D-ribonucleotide => Deamino-NAD+ + Diphosphate  (cytosol)
   Genes: I588_RS14570

8. NAD synthase (nh3) (NADS1), EC 6.3.1.5, 6.3.5.1
   ATP + Deamino-NAD+ + Ammonium => AMP + H+ + NAD+ + Diphosphate  (cytosol)
   Genes: I588_RS06970

9. Nicotinate-nucleotide dimethylbenzimidazole phosphoribosyltransferase (NNDMBRT), EC 2.4.2.21
   5,6-Dimethylbenzimidazole + Nicotinate D-ribonucleotide => N1-(5-Phospho-alpha-D-ribosyl)-5,6-dimethylbenzimidazole + H+ + Nicotinate  (cytosol)

10. nucleotide phosphatase (NP1_r), EC 2.4.2.1
   H+ + Nicotinate + alpha-D-Ribose 1-phosphate <=> Nicotinate D-ribonucleoside + phosphate  (cytosol)
   Genes: I588_RS18075 or I588_RS18845 or I588_RS18070

11. Nicotinate D-Ribonucleotide Phosphohydrolase (NT5C), EC 3.1.3.-, 3.1.3.5
   H2O + Nicotinate D-ribonucleotide => Nicotinate D-ribonucleoside + phosphate  (cytosol)
   Genes: I588_RS22205 or I588_RS22580

Genes: I588_RS15310, I588_RS06970, I588_RS06975, I588_RS22690, I588_RS14570, I588_RS18075, I588_RS18845, I588_RS18070, I588_RS16395, I588_RS22205, I588_RS22580